Organism: Vreelandella zhuhanensis. Proteins placed by automatic annotation (unreviewed entries).

Member: D-glycero-beta-D-manno-heptose 1-phosphate adenylyltransferase (EC 2.7.7.70); D-glycero-beta-D-manno-heptose-7-phosphate kinase (EC 2.7.1.167). Genes: hldE (GPM19_13390, A0A7X3KRT2)
  D-glycero-beta-D-manno-heptose 1-phosphate + ATP + H(+) = ADP-D-glycero-beta-D-manno-heptose + diphosphate [RHEA:27465]
  D-glycero-beta-D-manno-heptose 7-phosphate + ATP = D-glycero-beta-D-manno-heptose 1,7-bisphosphate + ADP + H(+) [RHEA:27473]
Member: lipid IVA 3-deoxy-D-manno-octulosonic acid transferase (EC 2.4.99.12). Genes: GPM19_13385 (A0A7X3KSN7)
  lipid IVA (E. coli) + CMP-3-deoxy-beta-D-manno-octulosonate = alpha-Kdo-(2->6)-lipid IVA (E. coli) + CMP + H(+) [RHEA:28066]
Member: 3-deoxy-D-manno-octulosonic acid kinase (EC 2.7.1.166). Genes: kdkA (GPM19_13400, A0A7X3KR43)
  an alpha-Kdo-(2->6)-lipid IVA + ATP = a 4-O-phospho-alpha-Kdo-(2->6)-lipid IVA + ADP + H(+) [RHEA:74271]

Pathway: LPS core biosynthesis (bacterial outer membrane biogenesis) in Vreelandella zhuhanensis.
